Pathway: Phenylalanine metabolism - Agromyces badenianii
KEGG pathway agm00360
Organism: Agromyces badenianii (Prokaryotes > Bacteria > Actinomycetota > Agromyces)
The steps and any description are KEGG's general ones. This genome's genes are matched to them by orthology.
Only part of this genome's gene assignments is listed here.
Class: Metabolism > Amino acid metabolism

[Phenylacetate degradation, phenylaxetate => acetyl-CoA/succinyl-CoA (module M00878, partly present)]
1. Phenylacetic acid => Phenylacetyl-CoA. ATP + Phenylacetic acid + CoA <=> AMP + Diphosphate + Phenylacetyl-CoA (R02539, EC 6.2.1.30). Catalysed by phenylacetate-CoA ligase: paaF (DCE93_12850).
2. Phenylacetyl-CoA => 2-(1,2-Epoxy-1,2-dihydrophenyl)acetyl-CoA. Phenylacetyl-CoA + Oxygen + NADPH + H+ <=> 2-(1,2-Epoxy-1,2-dihydrophenyl)acetyl-CoA + H2O + NADP+ (R09838, EC 1.14.13.149). Catalysed by ring-1,2-phenylacetyl-CoA epoxidase subunit PaaA: DCE93_12840; ring-1,2-phenylacetyl-CoA epoxidase subunit PaaC: paaI (DCE93_12830); ring-1,2-phenylacetyl-CoA epoxidase subunit PaaD: paaJ (DCE93_12825); ring-1,2-phenylacetyl-CoA epoxidase subunit PaaE: paaK (DCE93_12820).
3. 2-(1,2-Epoxy-1,2-dihydrophenyl)acetyl-CoA <=> 2-Oxepin-2(3H)-ylideneacetyl-CoA (R09837, EC 5.3.3.18). Catalysed by 2-(1,2-epoxy-1,2-dihydrophenyl)acetyl-CoA isomerase: DCE93_13560.
4. 2-Oxepin-2(3H)-ylideneacetyl-CoA => 3-Oxo-5,6-dehydrosuberyl-CoA semialdehyde. 2-Oxepin-2(3H)-ylideneacetyl-CoA + H2O <=> 3-Oxo-5,6-dehydrosuberyl-CoA semialdehyde (R09836, EC 3.3.2.12). Catalysed by oxepin-CoA hydrolase / 3-oxo-5,6-dehydrosuberyl-CoA semialdehyde dehydrogenase: DCE93_12875.
5. 3-Oxo-5,6-dehydrosuberyl-CoA semialdehyde => 3-Oxo-5,6-dehydrosuberyl-CoA. 3-Oxo-5,6-dehydrosuberyl-CoA semialdehyde + NADP+ + H2O <=> 3-Oxo-5,6-dehydrosuberyl-CoA + NADPH + H+ (R09820, EC 1.2.1.91). Catalysed by oxepin-CoA hydrolase / 3-oxo-5,6-dehydrosuberyl-CoA semialdehyde dehydrogenase: DCE93_12875.
6. 3-Oxo-5,6-dehydrosuberyl-CoA => 5-Carboxy-2-pentenoyl-CoA. 3-Oxo-5,6-dehydrosuberyl-CoA + CoA <=> 5-Carboxy-2-pentenoyl-CoA + Acetyl-CoA (R09839, EC 2.3.1.223). Catalysed by 2-(1,2-epoxy-1,2-dihydrophenyl)acetyl-CoA isomerase: DCE93_13560.
7. 5-Carboxy-2-pentenoyl-CoA => (3S)-3-Hydroxyadipyl-CoA. Reaction R06942.
8. (3S)-3-Hydroxyadipyl-CoA => 3-Oxoadipyl-CoA. (3S)-3-Hydroxyadipyl-CoA + NAD+ <=> 3-Oxoadipyl-CoA + NADH + H+ (R06941, EC 1.1.1.157, 1.1.1.35). Catalysed by 3-hydroxyacyl-CoA dehydrogenase: DCE93_12395; 3-hydroxybutyryl-CoA dehydrogenase: DCE93_12395, DCE93_12880.
9. 3-Oxoadipyl-CoA => Succinyl-CoA. Reaction R00829.

[Further reactions]
- trans-Cinnamate => cis-3-(3-Carboxyethenyl)-3,5-cyclohexadiene-1,2-diol. trans-Cinnamate + Oxygen + NADH + H+ <=> cis-3-(3-Carboxyethenyl)-3,5-cyclohexadiene-1,2-diol + NAD+ (R06783, EC 1.14.12.19). Catalysed by 3-phenylpropionate/trans-cinnamate dioxygenase ferredoxin reductase component: DCE93_07105.
- trans-3-Hydroxycinnamate => trans-2,3-Dihydroxycinnamate. trans-3-Hydroxycinnamate + Oxygen + NADH + H+ <=> trans-2,3-Dihydroxycinnamate + H2O + NAD+ (R06787, EC 1.14.13.127). Catalysed by 3-(3-hydroxy-phenyl)propionate hydroxylase: DCE93_03335.
- 3-(3-Hydroxyphenyl)propanoic acid => 3-(2,3-Dihydroxyphenyl)propanoate. 3-(3-Hydroxyphenyl)propanoic acid + Oxygen + NADH + H+ <=> 3-(2,3-Dihydroxyphenyl)propanoate + H2O + NAD+ (R06786, EC 1.14.13.127). Catalysed by 3-(3-hydroxy-phenyl)propionate hydroxylase: DCE93_03335.
- Phenylpropanoate => cis-3-(Carboxy-ethyl)-3,5-cyclo-hexadiene-1,2-diol. Phenylpropanoate + Oxygen + NADH + H+ <=> cis-3-(Carboxy-ethyl)-3,5-cyclo-hexadiene-1,2-diol + NAD+ (R06782, EC 1.14.12.19). Catalysed by 3-phenylpropionate/trans-cinnamate dioxygenase ferredoxin reductase component: DCE93_07105.
- Phenylacetyl-CoA => Phenylacetic acid. Phenylacetyl-CoA + H2O <=> Phenylacetic acid + CoA (R09840, EC 3.1.2.-). Catalysed by acyl-CoA thioesterase: paaD (DCE93_12845).
- Phenylpyruvate <=> L-Phenylalanine. L-Phenylalanine + 2-Oxoglutarate <=> Phenylpyruvate + L-Glutamate (R00694, EC 2.6.1.1, 2.6.1.9). Catalysed by aspartate aminotransferase: DCE93_01985; histidinol-phosphate aminotransferase: DCE93_05755, DCE93_14165; aspartate aminotransferase: DCE93_02095.
- 2-Phenylacetamide => Phenylacetic acid. 2-Phenylacetamide + H2O <=> Phenylacetic acid + Ammonia (R02540, EC 3.5.1.4). Catalysed by amidase: DCE93_04650, DCE93_12685.
